D-erythroascorbate biosynthesis in Colletotrichum sojae

Class: Cofactor biosynthesis. Proteins placed by automatic annotation (unreviewed entries).

Sub-pathway: dehydro-D-arabinono-1,4-lactone from D-arabinose
Step 2 of 2: D-arabinono-1,4-lactone oxidase (EC 1.1.3.37). Genes: CSOJ01_05194 (A0A8H6JFT1), CSOJ01_11821 (A0A8H6MN61)
  D-arabinono-1,4-lactone + O2 = dehydro-D-arabinono-1,4-lactone + H2O2 + H(+) [RHEA:23756]

Not placed at a step:
Other members. Genes: CSOJ01_13292 (A0A8H6ITF7)
